IMP biosynthesis via de novo pathway in Halarchaeum nitratireducens

Class: Purine metabolism. Proteins placed by automatic annotation (unreviewed entries).

Sub-pathway: 5-amino-1-(5-phospho-D-ribosyl)imidazole from N(2)-formyl-N(1)-(5-phospho-D-ribosyl)glycinamide
Step 1 of 2: phosphoribosylformylglycinamidine synthase (EC 6.3.5.3). Genes: purS (GCM10009021_02580, A0A830G6L2), purL (GCM10009021_17250, A0A830GCH5)
  N(2)-formyl-N(1)-(5-phospho-beta-D-ribosyl)glycinamide + L-glutamine + ATP + H2O = 2-formamido-N(1)-(5-O-phospho-beta-D-ribosyl)acetamidine + L-glutamate + ADP + phosphate + H(+) [RHEA:17129]
Step 1 of 2: phosphoribosylformylglycinamidine synthase (EC 6.3.5.3); glutaminase (EC 3.5.1.2). Genes: purQ (GCM10009021_02570, A0A830G788)
  N(2)-formyl-N(1)-(5-phospho-beta-D-ribosyl)glycinamide + L-glutamine + ATP + H2O = 2-formamido-N(1)-(5-O-phospho-beta-D-ribosyl)acetamidine + L-glutamate + ADP + phosphate + H(+) [RHEA:17129]
  L-glutamine + H2O = L-glutamate + NH4(+) [RHEA:15889]
Step 2 of 2: phosphoribosylformylglycinamidine cyclo-ligase (EC 6.3.3.1). Genes: purM (GCM10009021_17790, A0A830GDG8)
  2-formamido-N(1)-(5-O-phospho-beta-D-ribosyl)acetamidine + ATP = 5-amino-1-(5-phospho-beta-D-ribosyl)imidazole + ADP + phosphate + H(+) [RHEA:23032]

Sub-pathway: 5-amino-1-(5-phospho-D-ribosyl)imidazole-4-carboxylate from 5-amino-1-(5-phospho-D-ribosyl)imidazole (N5-CAIR route)
Step 1 of 2: 5-(carboxyamino)imidazole ribonucleotide synthase (EC 6.3.4.18). Genes: purK (GCM10009021_20380, A0A830GBJ5)
  5-amino-1-(5-phospho-beta-D-ribosyl)imidazole + hydrogencarbonate + ATP = 5-carboxyamino-1-(5-phospho-D-ribosyl)imidazole + ADP + phosphate + 2 H(+) [RHEA:19317]
Step 2 of 2: 5-(carboxyamino)imidazole ribonucleotide mutase (EC 5.4.99.18). Genes: purE (GCM10009021_20390, A0A830GE35)
  5-carboxyamino-1-(5-phospho-D-ribosyl)imidazole + H(+) = 5-amino-1-(5-phospho-D-ribosyl)imidazole-4-carboxylate [RHEA:13193]

Sub-pathway: 5-amino-1-(5-phospho-D-ribosyl)imidazole-4-carboxamide from 5-amino-1-(5-phospho-D-ribosyl)imidazole-4-carboxylate
Step 1 of 2: phosphoribosylaminoimidazolesuccinocarboxamide synthase (EC 6.3.2.6). Genes: purC (GCM10009021_02600, A0A830G7T8)
  5-amino-1-(5-phospho-D-ribosyl)imidazole-4-carboxylate + L-aspartate + ATP = (2S)-2-[5-amino-1-(5-phospho-beta-D-ribosyl)imidazole-4-carboxamido]succinate + ADP + phosphate + 2 H(+) [RHEA:22628]

Sub-pathway: IMP from 5-formamido-1-(5-phospho-D-ribosyl)imidazole-4-carboxamide
Step 1 of 1: IMP cyclohydrolase (EC 3.5.4.10). Genes: purO (GCM10009021_00010, A0A830G6Y8)
  IMP + H2O = 5-formamido-1-(5-phospho-D-ribosyl)imidazole-4-carboxamide [RHEA:18445]

Sub-pathway: N(1)-(5-phospho-D-ribosyl)glycinamide from 5-phospho-alpha-D-ribose 1-diphosphate
Step 1 of 2: amidophosphoribosyltransferase (EC 2.4.2.14). Genes: purF (GCM10009021_15370, A0A830GAR2)
  5-phospho-beta-D-ribosylamine + L-glutamate + diphosphate = 5-phospho-alpha-D-ribose 1-diphosphate + L-glutamine + H2O [RHEA:14905]
Step 2 of 2: phosphoribosylamine--glycine ligase (EC 6.3.4.13). Genes: purD (GCM10009021_14770, A0A830GAL5)
  5-phospho-beta-D-ribosylamine + glycine + ATP = N(1)-(5-phospho-beta-D-ribosyl)glycinamide + ADP + phosphate + H(+) [RHEA:17453]

Not placed at a step:
Other members. Genes: GCM10009021_08120 (A0A830G961), GCM10009021_18020 (A0A830GBR8)
